Prephenate biosynthesis in Thermoanaerobacter wiegelii Rt8.B1

Class: Metabolic intermediate biosynthesis. Proteins placed by automatic annotation (unreviewed entries).

Sub-pathway: prephenate from chorismate
Step 1 of 1: chorismate mutase (EC 5.4.99.5). Genes: Thewi_1304 (G2MWH9)
  chorismate = prephenate [RHEA:13897]
